Aminoacyl-tRNA biosynthesis - Marinobacter flavimaris
KEGG pathway mfli00970
Organism: Marinobacter flavimaris (Prokaryotes > Bacteria > other Gammaproteobacteria > Marinobacter)
Derived from the reference map by orthology, which does not show that the pathway is active here.
Only part of this genome's gene assignments is listed here.
Class: Genetic Information Processing > Translation

## Reactions
- L-Tyrosine => L-Tyrosyl-tRNA(Tyr). ATP + L-Tyrosine + tRNA(Tyr) <=> AMP + Diphosphate + L-Tyrosyl-tRNA(Tyr) (R02918, EC 6.1.1.1). Catalysed by tyrosyl-tRNA synthetase: tyrS (ACGK9W_20400).
- L-Alanine => L-Alanyl-tRNA. ATP + L-Alanine + tRNA(Ala) <=> AMP + Diphosphate + L-Alanyl-tRNA (R03038, EC 6.1.1.7). Catalysed by alanyl-tRNA synthetase: alaS (ACGK9W_04005).
- L-Arginine => L-Arginyl-tRNA(Arg). ATP + L-Arginine + tRNA(Arg) <=> AMP + Diphosphate + L-Arginyl-tRNA(Arg) (R03646, EC 6.1.1.19). Catalysed by arginyl-tRNA synthetase: argS (ACGK9W_21020).
- L-Asparaginyl-tRNA(Asn) => L-Aspartyl-tRNA(Asn). L-Asparaginyl-tRNA(Asn) + L-Glutamate + Orthophosphate + ADP <=> L-Aspartyl-tRNA(Asn) + L-Glutamine + ATP + H2O (R04212, EC 6.3.5.6). Catalysed by aspartyl-tRNA(Asn)/glutamyl-tRNA(Gln) amidotransferase subunit A: gatA (ACGK9W_10175); aspartyl-tRNA(Asn)/glutamyl-tRNA(Gln) amidotransferase subunit B: gatB (ACGK9W_10180); aspartyl-tRNA(Asn)/glutamyl-tRNA(Gln) amidotransferase subunit C: gatC (ACGK9W_10170).
- L-Cysteine => L-Cysteinyl-tRNA(Cys). ATP + L-Cysteine + tRNA(Cys) <=> AMP + Diphosphate + L-Cysteinyl-tRNA(Cys) (R03650, EC 6.1.1.16). Catalysed by cysteinyl-tRNA synthetase: cysS (ACGK9W_08530).
- Glutaminyl-tRNA => L-Glutamyl-tRNA(Gln). Glutaminyl-tRNA + L-Glutamate + Orthophosphate + ADP <=> L-Glutamyl-tRNA(Gln) + L-Glutamine + ATP + H2O (R03905, EC 6.3.5.7). Catalysed by aspartyl-tRNA(Asn)/glutamyl-tRNA(Gln) amidotransferase subunit A: gatA; aspartyl-tRNA(Asn)/glutamyl-tRNA(Gln) amidotransferase subunit B: gatB; aspartyl-tRNA(Asn)/glutamyl-tRNA(Gln) amidotransferase subunit C: gatC.
- Glycine => Glycyl-tRNA(Gly). ATP + Glycine + tRNA(Gly) <=> AMP + Diphosphate + Glycyl-tRNA(Gly) (R03654, EC 6.1.1.14). Catalysed by glycyl-tRNA synthetase alpha chain: glyQ (ACGK9W_16880); glycyl-tRNA synthetase beta chain: glyS (ACGK9W_16875).
- L-Histidine => L-Histidyl-tRNA(His). ATP + L-Histidine + tRNA(His) <=> AMP + Diphosphate + L-Histidyl-tRNA(His) (R03655, EC 6.1.1.21). Catalysed by histidyl-tRNA synthetase: hisS (ACGK9W_05010).
- L-Isoleucine => L-Isoleucyl-tRNA(Ile). ATP + L-Isoleucine + tRNA(Ile) <=> AMP + Diphosphate + L-Isoleucyl-tRNA(Ile) (R03656, EC 6.1.1.5). Catalysed by isoleucyl-tRNA synthetase: ileS (ACGK9W_21215).
- L-Leucine => L-Leucyl-tRNA. ATP + L-Leucine + tRNA(Leu) <=> AMP + Diphosphate + L-Leucyl-tRNA (R03657, EC 6.1.1.4). Catalysed by leucyl-tRNA synthetase: leuS (ACGK9W_10250).
- L-Lysine => L-Lysyl-tRNA. ATP + L-Lysine + tRNA(Lys) <=> AMP + Diphosphate + L-Lysyl-tRNA (R03658, EC 6.1.1.6). Catalysed by lysyl-tRNA synthetase, class II: lysS (ACGK9W_01165).
- L-Methionine => L-Methionyl-tRNA. ATP + L-Methionine + tRNA(Met) <=> AMP + Diphosphate + L-Methionyl-tRNA (R03659, EC 6.1.1.10). Catalysed by methionyl-tRNA synthetase: metG (ACGK9W_03875).
- L-Methionyl-tRNA + 10-Formyltetrahydrofolate <=> Tetrahydrofolate + N-Formylmethionyl-tRNA (R03940, EC 2.1.2.9). Catalysed by methionyl-tRNA formyltransferase: fmt (ACGK9W_16895).
- L-Phenylalanine => L-Phenylalanyl-tRNA(Phe). ATP + L-Phenylalanine + tRNA(Phe) <=> AMP + Diphosphate + L-Phenylalanyl-tRNA(Phe) (R03660, EC 6.1.1.20). Catalysed by phenylalanyl-tRNA synthetase alpha chain: pheS (ACGK9W_02590); phenylalanyl-tRNA synthetase beta chain: pheT (ACGK9W_02595).
- L-Serine => L-Seryl-tRNA(Ser). ATP + L-Serine + tRNA(Ser) <=> AMP + Diphosphate + L-Seryl-tRNA(Ser) (R03662, EC 6.1.1.11). Catalysed by seryl-tRNA synthetase: serS (ACGK9W_06925).
- L-Threonine => L-Threonyl-tRNA(Thr). ATP + L-Threonine + tRNA(Thr) <=> AMP + Diphosphate + L-Threonyl-tRNA(Thr) (R03663, EC 6.1.1.3). Catalysed by threonyl-tRNA synthetase: thrS (ACGK9W_02570).
- L-Aspartate => L-Aspartyl-tRNA(Asp). tRNA(Asp) + L-Aspartate + ATP <=> L-Aspartyl-tRNA(Asp) + Diphosphate + AMP (R05577, EC 6.1.1.12). Catalysed by aspartyl-tRNA synthetase: aspS (ACGK9W_07785).
- L-Glutamate => L-Glutamyl-tRNA(Glu). tRNA(Glu) + L-Glutamate + ATP <=> L-Glutamyl-tRNA(Glu) + Diphosphate + AMP (R05578, EC 6.1.1.17). Catalysed by glutamyl-tRNA synthetase: gltX (ACGK9W_08790).
- L-Serine => L-Seryl-tRNA(Sec). ATP + L-Serine + tRNA(Sec) <=> AMP + Diphosphate + L-Seryl-tRNA(Sec) (R08218, EC 6.1.1.11). Catalysed by seryl-tRNA synthetase: serS.

## Other genes on the map
- ACGK9W_03440: tRNA-Arg [K14219]
- ACGK9W_04030: tRNA-Arg [K14219]
- ACGK9W_04405: tRNA-Asn [K14220]
- ACGK9W_04465: tRNA-Asn [K14220]
- ACGK9W_20475: tRNA-Tyr [K14236]
